MapMan bin: RNA biosynthesis > RNA polymerase II-dependent transcription > transcription initiation > TFIIe basal transcription factor heterodimer > subunit beta
Species: Panicum hallii
Database: MapMan bin assignment (PLAZA 5.0)
Identifier: 15.3.3.3.2
Parent bin: RNA biosynthesis > RNA polymerase II-dependent transcription > transcription initiation > TFIIe basal transcription factor heterodimer

Genes assigned to this bin (3):
- Pahal.9G295800
- Pahal.9G584900
- Pahal.4G285400
